Organism: Mus musculus (translated from human by orthology)

Regulation collected from pathway and interaction resources:
E2f4 (Transcription factor E2F4) regulates transcription of [this gene product] [HTRIdb; PMID 17531812]
Binding partners, no direction known: Mapk9 [HuRI, IntAct; PMID 25416956, 32296183]

Target: Smco3
Identifier: Q8BQM7
Protein name: Single-pass membrane and coiled-coil domain-containing protein 3